Pathway: Glycerolipid metabolism - Aggregatibacter segnis
KEGG pathway aseg00561
Organism: Aggregatibacter segnis (Prokaryotes > Bacteria > other Gammaproteobacteria > Aggregatibacter)
Genes are placed on KEGG's reference pathway by orthology. The organism may not use every step.
Class: Metabolism > Lipid metabolism

Reactions
  sn-Glycerol 3-phosphate => 1-Acyl-sn-glycerol 3-phosphate. sn-Glycerol 3-phosphate + Acyl-CoA <=> 1-Acyl-sn-glycerol 3-phosphate + CoA (R00851, EC 2.3.1.15). Catalysed by glycerol-3-phosphate O-acyltransferase: plsB (NCTC10977_00753).
  1-Acyl-sn-glycerol 3-phosphate => Phosphatidate. Phosphatidate + CoA <=> 1-Acyl-sn-glycerol 3-phosphate + Acyl-CoA (R02241, EC 2.3.1.51). Catalysed by 1-acyl-sn-glycerol-3-phosphate acyltransferase: plsC (NCTC10977_00035).
  Glycerol => sn-Glycerol 3-phosphate. ATP + Glycerol <=> ADP + sn-Glycerol 3-phosphate (R00847, EC 2.7.1.30). Catalysed by glycerol kinase: glpK (NCTC10977_01338).
  Acyl phosphate + sn-Glycerol 3-phosphate => 1-Acyl-sn-glycerol 3-phosphate. Acyl phosphate + sn-Glycerol 3-phosphate <=> 1-Acyl-sn-glycerol 3-phosphate + Orthophosphate (R12241, EC 2.3.1.275). Catalysed by acyl phosphate:glycerol-3-phosphate acyltransferase: plsY (NCTC10977_00876).
  1,2-Diacyl-sn-glycerol => Phosphatidate. ATP + 1,2-Diacyl-sn-glycerol <=> ADP + Phosphatidate (R02240, EC 2.7.1.107). Catalysed by diacylglycerol kinase (ATP): dgkA (NCTC10977_00215).
  D-Glyceraldehyde <=> D-Glycerate. D-Glyceraldehyde + NAD+ + H2O <=> D-Glycerate + NADH + H+ (R01752, EC 1.2.1.3). Catalysed by aldehyde dehydrogenase (NAD+): aldA (NCTC10977_01488).
  Acyl-[acyl-carrier protein] => Acyl phosphate. Acyl-[acyl-carrier protein] + Orthophosphate <=> Acyl phosphate + Acyl-carrier protein (R12240, EC 2.3.1.274). Catalysed by phosphate acyltransferase: plsX (NCTC10977_00808).
